# Glyoxylate and dicarboxylate metabolism - Legionella lansingensis
KEGG pathway llg00630
Organism: Legionella lansingensis (Prokaryotes > Bacteria > other Gammaproteobacteria > Legionella)
Projected from a reference pathway through KEGG orthologs, so not all of it need apply to this organism.
Class: Metabolism > Carbohydrate metabolism

Glyoxylate cycle (module M00012, partly present):
1) Acetyl-CoA + Oxaloacetate <=> Citrate. Citrate + CoA <=> Acetyl-CoA + H2O + Oxaloacetate (R00351, EC 2.3.3.1, 2.3.3.5). Catalysed by citrate synthase: gltA (44548918_01043); 2-methylcitrate synthase: prpC (44548918_01498).
2) Citrate <=> cis-Aconitate. Citrate <=> cis-Aconitate + H2O (R01325, EC 4.2.1.3). Catalysed by aconitate hydratase A / 2-methylisocitrate dehydratase: acnA (44548918_01300).
3) cis-Aconitate <=> Isocitrate. Isocitrate <=> cis-Aconitate + H2O (R01900, EC 4.2.1.3). Catalysed by aconitate hydratase A / 2-methylisocitrate dehydratase: acnA.
4) Isocitrate => Glyoxylate. Reaction R00479. No gene is listed for this step.
5) Acetyl-CoA + Glyoxylate => (S)-Malate. L-Malyl-CoA <=> Acetyl-CoA + Glyoxylate (R00473, EC 4.1.3.24). Catalysed by malyl-CoA/(S)-citramalyl-CoA lyase: mcl1 (44548918_02118). Then: L-Malyl-CoA + H2O <=> (S)-Malate + CoA (R10612). No gene is listed for this reaction.
6) (S)-Malate <=> Oxaloacetate. (S)-Malate + NAD+ <=> Oxaloacetate + NADH + H+ (R00342, EC 1.1.1.37). Catalysed by malate dehydrogenase: mdh_1 (44548918_00426).

Further reactions:
  Acetyl-CoA => Acetoacetyl-CoA. 2 Acetyl-CoA <=> CoA + Acetoacetyl-CoA (R00238, EC 2.3.1.9). Catalysed by acetyl-CoA C-acetyltransferase: pcaF (44548918_01188), fadI (44548918_01966), paaJ (44548918_02053).
  Acetoacetyl-CoA => (R)-3-Hydroxybutanoyl-CoA. (R)-3-Hydroxybutanoyl-CoA + NADP+ <=> Acetoacetyl-CoA + NADPH + H+ (R01977, EC 1.1.1.36). Catalysed by acetoacetyl-CoA reductase: fabG_7 (44548918_02423), fabG_8 (44548918_02424).
  L-erythro-3-Methylmalyl-CoA => Propanoyl-CoA + Glyoxylate. Propanoyl-CoA + Glyoxylate <=> L-erythro-3-Methylmalyl-CoA (R00934, EC 4.1.3.24). Catalysed by malyl-CoA/(S)-citramalyl-CoA lyase: mcl1.
  2-Phosphoglycolate => Glycolate. 2-Phosphoglycolate + H2O <=> Glycolate + Orthophosphate (R01334, EC 3.1.3.18). Catalysed by phosphoglycolate phosphatase: gph_2 (44548918_00622).
  Glyoxylate + L-Glutamate => 2-Oxoglutarate + Glycine. Glycine + 2-Oxoglutarate <=> Glyoxylate + L-Glutamate (R00372, EC 2.6.1.44). Catalysed by alanine-glyoxylate transaminase / (R)-3-amino-2-methylpropionate-pyruvate transaminase: dgdA (44548918_01443).
  Glyoxylate => Glycine. L-Alanine + Glyoxylate <=> Pyruvate + Glycine (R00369, EC 2.6.1.44). Catalysed by alanine-glyoxylate transaminase / (R)-3-amino-2-methylpropionate-pyruvate transaminase: dgdA.
  Glycine => L-Serine. 5,10-Methylenetetrahydrofolate + Glycine + H2O <=> Tetrahydrofolate + L-Serine (R00945, EC 2.1.2.1). Catalysed by glycine hydroxymethyltransferase: glyA (44548918_02082).
  Hydroxypyruvate => D-Glycerate. D-Glycerate + NAD+ <=> Hydroxypyruvate + NADH + H+ (R01388, EC 1.1.1.29). Catalysed by glycerate dehydrogenase: hprA (44548918_00530).
  Glycine => Ammonia. Glycine + Tetrahydrofolate + NAD+ <=> 5,10-Methylenetetrahydrofolate + Ammonia + CO2 + NADH + H+ (R01221, EC 1.4.1.27). Catalysed by glycine cleavage system P protein (glycine dehydrogenase) subunit 1: gcsA (44548918_00113); glycine cleavage system P protein (glycine dehydrogenase) subunit 2: gcsB (44548918_00111); dihydrolipoyl dehydrogenase: lpd_2 (44548918_01033); glycine cleavage system T protein (aminomethyltransferase): gcvT (44548918_00115); glycine cleavage system H protein: gcvH (44548918_00114).
  Formate <=> CO2. Formate + NAD+ <=> H+ + CO2 + NADH (R00519, EC 1.17.1.9). Catalysed by formate dehydrogenase: 44548918_00028.
  Glycolate <=> Glyoxylate. Glycolate + NAD+ <=> Glyoxylate + NADH + H+ (R00717, EC 1.1.1.29). Catalysed by glycerate dehydrogenase: hprA.
  L-Glutamate => L-Glutamine. ATP + L-Glutamate + Ammonia <=> ADP + Orthophosphate + L-Glutamine (R00253, EC 6.3.1.2). Catalysed by glutamine synthetase: puuA (44548918_00704), glnA (44548918_01129).
  Acetate => Acetyl-CoA. ATP + Acetate + CoA <=> AMP + Diphosphate + Acetyl-CoA (R00235, EC 6.2.1.1). Catalysed by acetyl-CoA synthetase: acs (44548918_00132).
  4-Hydroxy-2-oxoglutarate <=> Pyruvate + Glyoxylate (R00470, EC 4.1.3.42). Catalysed by 2-dehydro-3-deoxyphosphogluconate aldolase / (4S)-4-hydroxy-2-oxoglutarate aldolase: eda_1 (44548918_00844), eda_2 (44548918_01397).

Modules complete in this genome:
  Glycine cleavage system (M00621)
